Pathway: Glycerophospholipid metabolism - Zonotrichia albicollis (white-throated sparrow)
KEGG pathway zab00564
Organism: Zonotrichia albicollis (white-throated sparrow) (Eukaryotes > Animals > Birds > Passeriformes)
Derived from the reference map by orthology, which does not show that the pathway is active here.
Class: Metabolism > Lipid metabolism

[Phosphatidylcholine (PC) biosynthesis, choline => PC (module M00090, complete in this genome)]
1. Choline => Choline phosphate. ATP + Choline <=> ADP + Choline phosphate (R01021, EC 2.7.1.32). Catalysed by choline/ethanolamine kinase: CHKA (102071312).
2. Choline phosphate => CDP-choline. CTP + Choline phosphate <=> Diphosphate + CDP-choline (R01890, EC 2.7.7.15). Catalysed by choline-phosphate cytidylyltransferase: PCYT1B (102074646), PCYT1A (102072708).
3. CDP-choline => Phosphatidylcholine. CDP-choline + 1,2-Diacyl-sn-glycerol <=> CMP + Phosphatidylcholine (R01321, EC 2.7.8.2). Catalysed by diacylglycerol cholinephosphotransferase: CHPT1 (102071877); choline/ethanolamine phosphotransferase: CEPT1 (102064082).

[Phosphatidylcholine (PC) biosynthesis, PE => PC (module M00091, complete in this genome)]
1. Phosphatidylethanolamine => Phosphatidyl-N-methylethanolamine. S-Adenosyl-L-methionine + Phosphatidylethanolamine <=> S-Adenosyl-L-homocysteine + Phosphatidyl-N-methylethanolamine (R02056, EC 2.1.1.17). Catalysed by phosphatidylethanolamine/phosphatidyl-N-methylethanolamine N-methyltransferase: PEMT (102071652).
2. Phosphatidyl-N-methylethanolamine => Phosphatidyl-N-dimethylethanolamine. S-Adenosyl-L-methionine + Phosphatidyl-N-methylethanolamine <=> S-Adenosyl-L-homocysteine + Phosphatidyl-N-dimethylethanolamine (R03424, EC 2.1.1.71). Catalysed by phosphatidylethanolamine/phosphatidyl-N-methylethanolamine N-methyltransferase: PEMT.
3. Phosphatidyl-N-dimethylethanolamine => Phosphatidylcholine. S-Adenosyl-L-methionine + Phosphatidyl-N-dimethylethanolamine <=> S-Adenosyl-L-homocysteine + Phosphatidylcholine (R01320, EC 2.1.1.71). Catalysed by phosphatidylethanolamine/phosphatidyl-N-methylethanolamine N-methyltransferase: PEMT.

[Phosphatidylethanolamine (PE) biosynthesis, ethanolamine => PE (module M00092, complete in this genome)]
1. Ethanolamine => Ethanolamine phosphate. ATP + Ethanolamine <=> ADP + Ethanolamine phosphate (R01468, EC 2.7.1.82). Catalysed by ethanolamine kinase: ETNK1 (102063789); choline/ethanolamine kinase: CHKA.
2. Ethanolamine phosphate => CDP-ethanolamine. CTP + Ethanolamine phosphate <=> Diphosphate + CDP-ethanolamine (R02038, EC 2.7.7.14). Catalysed by ethanolamine-phosphate cytidylyltransferase: PCYT2 (102067394).
3. CDP-ethanolamine => Phosphatidylethanolamine. CDP-ethanolamine + 1,2-Diacyl-sn-glycerol <=> CMP + Phosphatidylethanolamine (R02057, EC 2.7.8.1). Catalysed by ethanolaminephosphotransferase: 102065320, SELENOI (102070680); choline/ethanolamine phosphotransferase: CEPT1.

[Phosphatidylethanolamine (PE) biosynthesis, PA => PS => PE (module M00093, partly present)]
1. Phosphatidate => CDP-diacylglycerol. CTP + Phosphatidate <=> Diphosphate + CDP-diacylglycerol (R01799, EC 2.7.7.41). Catalysed by phosphatidate cytidylyltransferase: CDS2 (102073267), CDS1 (102067009).
2. CDP-diacylglycerol => Phosphatidylserine. Reaction R01800. No gene is listed for this step.
3. Phosphatidylserine => Phosphatidylethanolamine. Phosphatidylserine <=> Phosphatidylethanolamine + CO2 (R02055, EC 4.1.1.65). Catalysed by phosphatidylserine decarboxylase: PISD (102071719).

[Further reactions]
* Choline => Acetylcholine. Acetyl-CoA + Choline <=> CoA + Acetylcholine (R01023, EC 2.3.1.6). Catalysed by choline O-acetyltransferase: CHAT (102071390).
* Phosphatidylcholine => Phosphatidate. Phosphatidylcholine + H2O <=> Phosphatidate + Choline (R01310, EC 3.1.4.4). Catalysed by phospholipase D1/2: PLD1 (102066297); phospholipase D3/4: PLD4 (102071879).
* Phosphatidate => 1,2-Diacyl-sn-glycerol. Phosphatidate + H2O <=> 1,2-Diacyl-sn-glycerol + Orthophosphate (R02239, EC 3.1.3.4). Catalysed by phospholipid phosphatase: PLPP1 (102068520), PLPP3 (102063643), PLPP2 (102068912); phosphatidate phosphatase LPIN: LPIN2 (102074648), LPIN3 (102063601), LPIN1 (102063551); diacylglycerol diphosphate phosphatase / phosphatidate phosphatase: PLPP4 (102069828), PLPP5 (102075153).
* 1,2-Diacyl-sn-glycerol => Phosphatidate. ATP + 1,2-Diacyl-sn-glycerol <=> ADP + Phosphatidate (R02240, EC 2.7.1.107). Catalysed by diacylglycerol kinase (ATP): DGKH (102063660), DGKE (102071957), 102069287, DGKZ (102064727), DGKB (102061705), DGKQ (102066555), DGKK (102071722), DGKI (102071102), DGKD (102063796).
* Phosphatidylcholine => 1-Acyl-sn-glycero-3-phosphocholine. Phosphatidylcholine + H2O <=> 1-Acyl-sn-glycero-3-phosphocholine + Fatty acid (R01315, EC 3.1.1.4). Catalysed by secretory phospholipase A2: 102074154, PLA2G12A (102075292), PROCA1 (102065242), PLA2G3 (102070793), PLA2G10 (102073187), 102074983, PLA2G1B (102061400), PLA2G12B (102073612), 102071734, 102071917; phospholipase B1, membrane-associated: PLB1 (102074763); cytosolic phospholipase A2: PLA2G4A (102074951), PLA2G4F (102072333), 102072511, 102073047, 102062047, 102062215, 102061871, 102072694, 102072868, PLA2G4B (102062568); calcium-independent phospholipase A2: PLA2G6 (102062125).
* 1-Acyl-sn-glycero-3-phosphocholine => Phosphatidylcholine. Acyl-CoA + 1-Acyl-sn-glycero-3-phosphocholine <=> CoA + Phosphatidylcholine (R01318, EC 2.3.1.23). Catalysed by lysophosphatidylcholine acyltransferase / lyso-PAF acetyltransferase: LPCAT2 (102063951), LPCAT1 (102069573); lysophospholipid acyltransferase 5: LPCAT3 (102071586).
* Phosphatidylcholine => 1-Acyl-sn-glycero-3-phosphocholine. Phosphatidylcholine + Sterol <=> 1-Acyl-sn-glycero-3-phosphocholine + Steryl ester (R02114, EC 2.3.1.43). Catalysed by lecithin-cholesterol acyltransferase: LCAT (102070187).
* 1-Acyl-sn-glycero-3-phosphocholine => sn-Glycero-3-phosphocholine. 1-Acyl-sn-glycero-3-phosphocholine + H2O <=> sn-Glycero-3-phosphocholine + Fatty acid (R02746, EC 3.1.1.5). Catalysed by lysophospholipase I: LYPLA1 (102073272); lysophospholipase III: PLA2G15 (102068575); phospholipase B1, membrane-associated: PLB1; lysophospholipid hydrolase: PNPLA7 (102069834), PNPLA6 (102062984).
* sn-Glycero-3-phosphocholine => sn-Glycerol 3-phosphate + Choline. sn-Glycero-3-phosphocholine + H2O <=> Choline + sn-Glycerol 3-phosphate (R01030, EC 3.1.4.2). Catalysed by glycerophosphocholine phosphodiesterase GPCPD1: GPCPD1 (102072423).
* sn-Glycerol 3-phosphate <=> Glycerone phosphate. sn-Glycerol 3-phosphate + NAD+ <=> Glycerone phosphate + NADH + H+ (R00842, EC 1.1.1.8). Catalysed by glycerol-3-phosphate dehydrogenase (NAD+): 102068147, GPD1L (102069984), GPD1 (102070144).
* Glycerone phosphate => Acylglycerone phosphate. Acyl-CoA + Glycerone phosphate <=> CoA + Acylglycerone phosphate (R01013, EC 2.3.1.42). Catalysed by glyceronephosphate O-acyltransferase: GNPAT (102061505).
* 1-Acyl-sn-glycerol 3-phosphate => Phosphatidate. Phosphatidate + CoA <=> 1-Acyl-sn-glycerol 3-phosphate + Acyl-CoA (R02241, EC 2.3.1.51). Catalysed by lysophosphatidate acyltransferase: AGPAT2 (102069652), 102063740, AGPAT1 (102074258); lysocardiolipin and lysophospholipid acyltransferase: LCLAT1 (102065974); lysophospholipid acyltransferase 1/2: MBOAT1 (102061193), MBOAT2 (102066959); lysophosphatidic acid acyltransferase / lysophosphatidylinositol acyltransferase: AGPAT4 (102074715), AGPAT3 (102070475); lysophosphatidiate acyltransferase: AGPAT5 (102062448).
* sn-Glycerol 3-phosphate <=> Glycerone phosphate. sn-Glycerol 3-phosphate + FAD <=> Glycerone phosphate + FADH2 (R00848, EC 1.1.5.3). Catalysed by glycerol-3-phosphate dehydrogenase: GPD2 (113460260).
* sn-Glycerol 3-phosphate => 1-Acyl-sn-glycerol 3-phosphate. sn-Glycerol 3-phosphate + Acyl-CoA <=> 1-Acyl-sn-glycerol 3-phosphate + CoA (R00851, EC 2.3.1.15). Catalysed by glycerol-3-phosphate O-acyltransferase 1/2: GPAM (102063400), 102074378; glycerol-3-phosphate O-acyltransferase 3/4: 102066653, GPAT3 (102066841), GPAT4 (102071377).
* CDP-glycerol => sn-Glycerol 3-phosphate. CDP-glycerol + H2O <=> CMP + sn-Glycerol 3-phosphate (R00855, EC 3.6.1.16). Catalysed by manganese-dependent ADP-ribose/CDP-alcohol diphosphatase: ADPRM (102068717).
* Phosphatidylcholine => Phosphatidylserine. Phosphatidylcholine + L-Serine <=> Phosphatidylserine + Choline (R07377). Catalysed by phosphatidylserine synthase 1: PTDSS1 (102071330).
* Phosphatidylserine => 2-Acyl-sn-glycero-3-phosphoserine. Phosphatidylserine + H2O <=> 2-Acyl-sn-glycero-3-phosphoserine + Fatty acid (R04034, EC 3.1.1.111). Catalysed by phosphatidylserine sn-1 acylhydrolase: PLA1A (102068266).
* 2-Acyl-sn-glycero-3-phosphocholine => sn-Glycero-3-phosphocholine. 2-Acyl-sn-glycero-3-phosphocholine + H2O <=> sn-Glycero-3-phosphocholine + Fatty acid (R02747, EC 3.1.1.5). Catalysed by lysophospholipase II: LYPLA2 (102070137); phospholipase B1, membrane-associated: PLB1; lysophospholipid hydrolase: PNPLA7, PNPLA6.
* Phosphatidylethanolamine => Phosphatidate. Phosphatidylethanolamine + H2O <=> Ethanolamine + Phosphatidate (R02051, EC 3.1.4.4). Catalysed by phospholipase D1/2: PLD1; phospholipase D3/4: PLD4.
* Ethanolamine phosphate => Acetaldehyde. Ethanolamine phosphate + H2O <=> Acetaldehyde + Ammonia + Orthophosphate (R00748, EC 4.2.3.2). Catalysed by ethanolamine-phosphate phospho-lyase: ETNPPL (102066776).
* Phosphatidylethanolamine => 1-Acyl-sn-glycero-3-phosphoethanolamine. Phosphatidylethanolamine + H2O <=> 1-Acyl-sn-glycero-3-phosphoethanolamine + Fatty acid (R02053, EC 3.1.1.4). Catalysed by secretory phospholipase A2: 102074154, PLA2G12A, PROCA1, PLA2G3, PLA2G10, 102074983, PLA2G1B, PLA2G12B, 102071734, 102071917; phospholipase B1, membrane-associated: PLB1; cytosolic phospholipase A2: PLA2G4A, PLA2G4F, 102072511, 102073047, 102062047, 102062215, 102061871, 102072694, 102072868, PLA2G4B; calcium-independent phospholipase A2: PLA2G6.
* 1-Acyl-sn-glycero-3-phosphoethanolamine => sn-Glycero-3-phosphoethanolamine. 1-Acyl-sn-glycero-3-phosphoethanolamine + H2O <=> Fatty acid + sn-Glycero-3-phosphoethanolamine (R03416, EC 3.1.1.5). Catalysed by lysophospholipase I: LYPLA1; phospholipase B1, membrane-associated: PLB1; lysophospholipid hydrolase: PNPLA7, PNPLA6.
* sn-Glycero-3-phosphoethanolamine => Ethanolamine + sn-Glycerol 3-phosphate. sn-Glycero-3-phosphoethanolamine + H2O <=> Ethanolamine + sn-Glycerol 3-phosphate (R01470, EC 3.1.4.2). Catalysed by glycerophosphocholine phosphodiesterase GPCPD1: GPCPD1.
* 1-Acyl-sn-glycero-3-phosphoethanolamine => Phosphatidylethanolamine. Phosphatidylethanolamine + CoA <=> 1-Acyl-sn-glycero-3-phosphoethanolamine + Acyl-CoA (R04480, EC 2.3.1.23). Catalysed by lysophospholipid acyltransferase 5: LPCAT3; lysophospholipid acyltransferase 1/2: MBOAT1, MBOAT2.
* 2-Acyl-sn-glycero-3-phosphoethanolamine => sn-Glycero-3-phosphoethanolamine. 2-Acyl-sn-glycero-3-phosphoethanolamine + H2O <=> Fatty acid + sn-Glycero-3-phosphoethanolamine (R03417, EC 3.1.1.5). Catalysed by lysophospholipase II: LYPLA2; phospholipase B1, membrane-associated: PLB1; lysophospholipid hydrolase: PNPLA7, PNPLA6.
* Phosphatidylethanolamine => Phosphatidylserine. Phosphatidylethanolamine + L-Serine <=> Phosphatidylserine + Ethanolamine (R07376, EC 2.7.8.29). Catalysed by phosphatidylserine synthase 2: PTDSS2 (102068176).
* CDP-diacylglycerol => Phosphatidylglycerophosphate. CDP-diacylglycerol + sn-Glycerol 3-phosphate <=> CMP + Phosphatidylglycerophosphate (R01801, EC 2.7.8.5). Catalysed by CDP-diacylglycerol---glycerol-3-phosphate 3-phosphatidyltransferase: PGS1 (102066624).
* CDP-diacylglycerol + Phosphatidylglycerol => Cardiolipin. Phosphatidylglycerol + CDP-diacylglycerol <=> Cardiolipin + CMP (R02030, EC 2.7.8.41). Catalysed by cardiolipin synthase (CMP-forming): CRLS1 (102073540).
* Monolysocardiolipin => Cardiolipin. Acyl-CoA + Monolysocardiolipin <=> CoA + Cardiolipin (R09037, EC 2.3.1.-). Catalysed by lysocardiolipin and lysophospholipid acyltransferase: LCLAT1.
* 1-Acylglycerophosphoinositol => 1-Phosphatidyl-D-myo-inositol. Acyl-CoA + 1-Acylglycerophosphoinositol <=> CoA + 1-Phosphatidyl-D-myo-inositol (R09034, EC 2.3.1.-). Catalysed by lysocardiolipin and lysophospholipid acyltransferase: LCLAT1; lysophosphatidic acid acyltransferase / lysophosphatidylinositol acyltransferase: AGPAT4, AGPAT3.
* 1-Acyl-sn-glycero-3-phosphoserine => Phosphatidylserine. Acyl-CoA + 1-Acyl-sn-glycero-3-phosphoserine <=> CoA + Phosphatidylserine (R09035, EC 2.3.1.-). Catalysed by lysophospholipid acyltransferase 5: LPCAT3; lysophospholipid acyltransferase 1/2: MBOAT1, MBOAT2.
* 1-Acyl-sn-glycero-3-phosphoglycerol => Phosphatidylglycerol. Acyl-CoA + 1-Acyl-sn-glycero-3-phosphoglycerol <=> CoA + Phosphatidylglycerol (R09036, EC 2.3.1.-). Catalysed by lysophosphatidylcholine acyltransferase / lyso-PAF acetyltransferase: LPCAT2, LPCAT1; lysocardiolipin and lysophospholipid acyltransferase: LCLAT1; lysophosphatidylglycerol acyltransferase 1: LPGAT1 (102072458).

[Modules complete in this genome]
* Phosphatidylcholine (PC) biosynthesis, choline => PC (M00090)
* Phosphatidylcholine (PC) biosynthesis, PE => PC (M00091)
* Phosphatidylethanolamine (PE) biosynthesis, ethanolamine => PE (M00092)
